TRNA-queuosine biosynthesis in Chitinivibrio alkaliphilus ACht1

Class: tRNA modification. Proteins placed by automatic annotation (unreviewed entries).

Member: preQ1 synthase (EC 1.7.1.13). Genes: queF (CALK_0567, U7D9Y3)
  7-aminomethyl-7-carbaguanine + 2 NADP(+) = 7-cyano-7-carbaguanine + 2 NADPH + 3 H(+) [RHEA:13409]
Member: tRNA-guanosine(34) preQ1 transglycosylase (EC 2.4.2.29). Genes: tgt (CALK_1921, U7D5H4)
  7-aminomethyl-7-carbaguanine + guanosine(34) in tRNA = 7-aminomethyl-7-carbaguanosine(34) in tRNA + guanine [RHEA:24104]
Member: S-adenosylmethionine:tRNA ribosyltransferase-isomerase (EC 2.4.99.17). Genes: queA (CALK_1949, U7D6F1)
  7-aminomethyl-7-carbaguanosine(34) in tRNA + S-adenosyl-L-methionine = epoxyqueuosine(34) in tRNA + adenine + L-methionine + 2 H(+) [RHEA:32155]
